MapMan bin: Enzyme classification > EC_2 transferases > EC_2.8 transferase transferring sulfur-containing group
Species: Zoysia japonica ssp. nagirizaki
Database: MapMan bin assignment (PLAZA 5.0)
Identifier: 50.2.8
Parent bin: Enzyme classification > EC_2 transferases

Genes assigned to this bin (20):
- Zjn_sc00078.1.g00570.1.sm.mk
- Zjn_sc00001.1.g04200.1.sm.mk
- Zjn_sc00056.1.g02840.1.sm.mk
- Zjn_sc00040.1.g01050.1.sm.mkhc
- Zjn_sc00135.1.g00840.1.am.mk
- Zjn_sc00135.1.g00810.1.am.mk
- Zjn_sc00165.1.g00040.1.am.mk
- Zjn_sc01531.1.g00010.1.am.mk
- Zjn_sc00078.1.g00590.1.am.mk
- Zjn_sc00165.1.g00020.1.am.mk
- Zjn_sc00054.1.g00270.1.am.mk
- Zjn_sc00106.1.g01540.1.sm.mk
- Zjn_sc00043.1.g03330.1.am.mk
- Zjn_sc00035.1.g00140.1.am.mk
- Zjn_sc00009.1.g10570.1.sm.mkhc
- Zjn_sc00037.1.g00740.1.am.mk
- Zjn_sc00001.1.g04180.1.am.mk
- Zjn_sc00078.1.g00580.1.am.mk
- Zjn_sc00015.1.g02720.1.am.mk
- Zjn_sc00733.1.g00010.1.am.mk
